Lipoprotein biosynthesis (signal peptide cleavage) in Tumebacillus permanentifrigoris

Class: Protein modification. Proteins placed by automatic annotation (unreviewed entries).

Other members. Genes: lspA (C7459_110119, A0A316D792), lspA (C7459_109230, A0A316D9G2)
